Pathway: Tropane, piperidine and pyridine alkaloid biosynthesis - Paenibacillus polysaccharolyticus WG01
KEGG pathway ppos00960
Organism: Paenibacillus polysaccharolyticus WG01
Genes are placed on KEGG's reference pathway by orthology. The organism may not use every step.
Only part of this genome's gene assignments is listed here.
Class: Metabolism > Biosynthesis of other secondary metabolites

Reactions:
L-Phenylalanine <=> Phenylpyruvate. L-Phenylalanine + 2-Oxoglutarate <=> Phenylpyruvate + L-Glutamate (R00694, EC 2.6.1.9). Catalysed by histidinol-phosphate aminotransferase: hisC (ACBP56_34880).
